Organism: Pasteurella testudinis DSM 23072. Proteins placed by automatic annotation (unreviewed entries).

Member: lipid IVA 3-deoxy-D-manno-octulosonic acid transferase (EC 2.4.99.12). Genes: SAMN05660772_01534 (A0A1W1VAK1)
  lipid IVA (E. coli) + CMP-3-deoxy-beta-D-manno-octulosonate = alpha-Kdo-(2->6)-lipid IVA (E. coli) + CMP + H(+) [RHEA:28066]
Member: 3-deoxy-D-manno-octulosonic acid kinase (EC 2.7.1.166). Genes: kdkA (SAMN05660772_01532, A0A1W1VAJ1)
  an alpha-Kdo-(2->6)-lipid IVA + ATP = a 4-O-phospho-alpha-Kdo-(2->6)-lipid IVA + ADP + H(+) [RHEA:74271]

Pathway: LPS core biosynthesis (bacterial outer membrane biogenesis) in Pasteurella testudinis DSM 23072.
